Organism: Trochodendron aralioides
Source: MapMan bin assignment (PLAZA 5.0)

Genes assigned to this bin (2):
- TAR628G1064
- TAR376G0604

MapMan bin: Protein biosynthesis > organelle machinery > mitochondrial ribosome > large ribosomal subunit proteome > component mtRPL27
Identifier: 17.7.1.1.24
Parent bin: Protein biosynthesis > organelle machinery > mitochondrial ribosome > large ribosomal subunit proteome
